Purine catabolism in Coprococcus comes ERR1022290
Subsystem of AGORA2 Coprococcus comes ERR1022290, a genome-scale metabolic model of Coprococcus comes ERR1022290, version 2.01. It holds 9 reactions and 6 genes.

- 5-amino-1-(5-phospho-D-ribosyl)imidazole-4-carboxylate + H+ => 5-amino-1-(5-phospho-D-ribosyl)imidazole + CO2 in the cytosol. 5aizc decarboxylase (EC 4.1.1.21), encoded by (unknown gene and ERR1022290.contigs.RAST.CDS.967) or ERR1022290.contigs.RAST.CDS.967. MetaNetX MNXR81638.
- Adenosine + H2O + H+ => Inosine + Ammonium in the cytosol. Adenosine Deaminase (EC 3.5.4.4), encoded by ERR1022290.contigs.RAST.CDS.599. Rhea 24411; KEGG R01560; MetaNetX MNXR95432.
- Inosine + phosphate <=> Hypoxanthine + alpha-D-Ribose 1-phosphate in the cytosol. Purine-Nucleoside Phosphorylase (Inosine) (EC 2.4.2.1, 2.4.2.15), encoded by ERR1022290.contigs.RAST.CDS.600. Rhea 27649; KEGG R01863; MetaNetX MNXR103347.
- Deoxyinosine + phosphate <=> 2-Deoxy-D-ribose 1-phosphate + Hypoxanthine in the cytosol. Purine-Nucleoside Phosphorylase (Deoxyinosine) (EC 2.4.2.1, 2.4.2.4), encoded by ERR1022290.contigs.RAST.CDS.600. Rhea 27753; KEGG R02748; MetaNetX MNXR103348.
- 2-deoxyadenosine + phosphate <=> 2-Deoxy-D-ribose 1-phosphate + Adenine in the cytosol. Purine-Nucleoside Phosphorylase (Deoxyadenosine) (EC 2.4.2.1), encoded by ERR1022290.contigs.RAST.CDS.600. Rhea 27745; KEGG R02557; MetaNetX MNXR103344.
- Deoxyguanosine + phosphate <=> 2-Deoxy-D-ribose 1-phosphate + Guanine in the cytosol. Purine-Nucleoside Phosphorylase (Deoxyguanosine) (EC 2.4.2.1, 2.4.2.4), encoded by ERR1022290.contigs.RAST.CDS.600. Rhea 27741; KEGG R01969; MetaNetX MNXR103346.
- Guanosine + phosphate <=> Guanine + alpha-D-Ribose 1-phosphate in the cytosol. Purine-Nucleoside Phosphorylase (Guanosine) (EC 2.4.2.1, 2.4.2.15), encoded by ERR1022290.contigs.RAST.CDS.600. Rhea 13236; KEGG R02147; MetaNetX MNXR103345.
- Adenosine + H2O => Adenine + D-ribose in the cytosol. adenosine hydrolase (EC 3.2.2.8), encoded by ERR1022290.contigs.RAST.CDS.1376. MetaNetX MNXR68287.
- 5-Phospho-alpha-D-ribose 1-diphosphate + Xanthine => Diphosphate + Xanthosine 5-phosphate in the cytosol. xanthine phosphoribosyltransferase (EC 2.4.2.22, 2.4.2.8), encoded by ERR1022290.contigs.RAST.CDS.2243 or ERR1022290.contigs.RAST.CDS.2855. KEGG R02142; MetaNetX MNXR105243.